Organism: Mus musculus (translated from human by orthology)

Regulation collected from pathway and interaction resources:
Rps6ka5 (Ribosomal protein S6 kinase alpha-5) activates (majority of sources) or inhibits [this gene product] [HPRD, HPRD-phos, PhosphoPoint, PhosphoSite, SIGNOR, SPIKE, Wang, dbPTM, iPTMnet, phosphoELM; PMID 11438671, 12773393, 17924679, 20166139, 10469656, 12213813, 10739259]
Prkaca (cAMP-dependent protein kinase catalytic subunit alpha) inhibits [this gene product] [HPRD, HPRD-phos, PhosphoPoint, PhosphoSite, SIGNOR, iPTMnet, phosphoELM; PMID 10739259, 11438671, 12773393, 17924679, 20068231, 20166139]
Prkca inhibits [this gene product] [HINT, HPRD, HPRD-phos, PhosphoPoint, PhosphoSite, SIGNOR, iPTMnet, phosphoELM; PMID 10739259, 11438671, 12773393, 17924679, 20068231, 20166139]
Rps6ka3 (Ribosomal protein S6 kinase alpha-3) inhibits [this gene product] [HINT, HPRD, HPRD-phos, PhosphoPoint, PhosphoSite, SIGNOR, iPTMnet, phosphoELM; PMID 10739259, 11438671, 12773393, 17924679, 20068231, 20166139]
Rps6ka4 (Ribosomal protein S6 kinase alpha-4) activates [this gene product] [HPRD, HPRD-phos, PhosphoPoint, PhosphoSite, SIGNOR, SPIKE, iPTMnet, phosphoELM; PMID 11438671, 12773393, 17924679, 20166139]
Csnk2a1 (Casein kinase II subunit alpha) inhibits [this gene product] [HPRD, PhosphoSite, SIGNOR, iPTMnet, phosphoELM; PMID 10739259, 15147216, 16729963]
Ep300 (Histone acetyltransferase p300) inhibits [this gene product] [HPRD, HPRD-phos, SPIKE; PMID 10753971, 19608861]
Ercc8 (DNA excision repair protein ERCC-8) activates [this gene product] [SPIKE; PMID 16916636]
Signalling regulators without a cited paper, each activates [this gene product]: Mapkapk2 [Cui2007, Wang]; Pak4 [Wang]
Signalling regulators without a cited paper, each acts on [this gene product]: Prkcb, Prkcd, Prkce, Prkcg, Prkx [HPRD, PhosphoSite, phosphoELM]
Esr1 (Estrogen receptor) induces transcription of [this gene product] [ExTRI, HTRIdb; PMID 17938209, 8700510, 18414489]
E2f1 (Transcription factor E2F1) induces transcription of [this gene product] [ExTRI, NTNU.Curated; PMID 24453336]
Acetylation at Lys3 by Ep300 [HPRD; PMID 10753971]
Phosphorylation at Ser7 by Rps6ka5 [HPRD, KEA, PhosphoSite, SIGNOR, phosphoELM; PMID 11438671, 12773393, 17924679, 20166139, 10469656, 12213813]; Rps6ka3 [HPRD, KEA, PhosphoSite, SIGNOR, phosphoELM; PMID 11438671, 12773393, 17924679, 20166139]; Prkca [HPRD, KEA, PhosphoSite, phosphoELM; PMID 11438671, 12773393, 17924679, 20166139]; Prkaca [HPRD, KEA, PhosphoSite, SIGNOR, phosphoELM; PMID 11438671, 12773393, 17924679, 20166139]; Rps6ka4 [HPRD, KEA, PhosphoSite, SIGNOR, phosphoELM; PMID 11438671, 12773393, 17924679, 20166139]; Csnk2a1 [HPRD, PhosphoSite, SIGNOR, phosphoELM; PMID 10739259]; Rps6ka1 [PhosphoSite]
Acetylation at Lys13 by Ep300 [HPRD; PMID 10753971, 19608861]
Phosphorylation at Ser20 by Rps6ka3 [HPRD, KEA, PhosphoSite, SIGNOR, phosphoELM; PMID 10739259, 11438671, 20068231]; Prkca [HPRD, KEA, PhosphoSite, SIGNOR, phosphoELM; PMID 10739259, 11438671, 20068231]; Prkaca [HPRD, KEA, PhosphoSite, phosphoELM; PMID 10739259, 11438671, 20068231]; Rps6ka5 [PhosphoSite, dbPTM; PMID 10739259]; Prkca [SIGNOR; PMID 10739259]; Prkx [HPRD, PhosphoSite, phosphoELM]; Prkcb [HPRD, PhosphoSite, phosphoELM]; Prkcg [HPRD, PhosphoSite, phosphoELM]; Prkcd [HPRD, PhosphoSite, phosphoELM]; Prkce [HPRD, PhosphoSite, phosphoELM]
Phosphorylation at Ser24 by Prkca [HPRD, KEA, PhosphoSite, SIGNOR, phosphoELM; PMID 11438671, 20068231, 10739259]; Rps6ka3 [HPRD, KEA, PhosphoSite, SIGNOR, phosphoELM; PMID 11438671, 20068231]; Prkaca [HPRD, KEA, PhosphoSite, phosphoELM; PMID 11438671, 20068231]; Rps6ka5 [PhosphoSite, dbPTM; PMID 10739259]; Prkca [SIGNOR; PMID 10739259]; Prkx [HPRD, PhosphoSite, phosphoELM]; Prkcb [HPRD, PhosphoSite, phosphoELM]; Prkcg [HPRD, PhosphoSite, phosphoELM]; Prkcd [HPRD, PhosphoSite, phosphoELM]; Prkce [HPRD, PhosphoSite, phosphoELM]
Acetylation at Lys31 by Ep300 [HPRD; PMID 10753971]
Acetylation at Lys38 by Ep300 [HPRD; PMID 10753971]
Acetylation at Lys48 by Ep300 [HPRD; PMID 10753971]
Acetylation at Lys53 by Ep300 [HPRD; PMID 10753971]
Acetylation at Lys55 by Ep300 [HPRD; PMID 10753971]
Acetylation at Lys61 by Ep300 [HPRD; PMID 10753971]
Phosphorylation at Ser84 by Csnk2a1 [HPRD, PhosphoSite, phosphoELM]
Phosphorylation at Ser87 by Csnk2a1 [HPRD, PhosphoSite, SIGNOR; PMID 10739259]
Phosphorylation at Ser95 by Csnk2a1 [HPRD, PhosphoSite, SIGNOR, phosphoELM; PMID 10739259]
Binding partners, no direction known: Hmgn2 [HPRD, SPIKE; PMID 7563062, 16189514]

Target: Hmgn1
Identifier: P18608
Protein name: Non-histone chromosomal protein HMG-14